A KEGG organism pathway
Organism: Daucus carota (carrot) (Eukaryotes > Plants > Eudicots > Parsley family)
The steps and any description are KEGG's general ones. This genome's genes are matched to them by orthology.

Interactions and regulation (reference wiring, genes placed by orthology)
  108192998 [BRIP1] binds 108206100 [TOPBP1]/108210501 [TOPBP1]/108214466 [TOPBP1].
  108197011 [BABAM]/108205472 [BABAM] binds 108224480 [BRE] and 108193453 [BRCC3].
  108202960 [BRCA2] binds 108221889 [SHFM1]/108226444 [SHFM1]/108227754 [SHFM1].

Genes
  108211510: single-stranded DNA-binding protein, mitochondrial [K03111]
  108195899: DNA repair protein recA homolog 3, mitochondrial-like [K03553]
  108210745: DNA repair protein recA homolog 3, mitochondrial isoform X1 [K03553]
  108228030: DNA repair protein recA homolog 1, chloroplastic [K03553]
  108227454: DNA polymerase I A, chloroplastic/mitochondrial [K02335; EC 2.7.7.7]
  108209719: ATP-dependent DNA helicase homolog RECG, chloroplastic isoform X1 [K03655; EC 5.6.2.4]
  108224142: double-strand break repair protein MRE11 isoform X1 [K10865]
  108216072: nibrin homolog isoform X1 [K10867]
  108195966: serine/threonine-protein kinase ATM [K04728; EC 2.7.11.1]
  108199916: protein BREAST CANCER SUSCEPTIBILITY 1 homolog [K10683]
  108214626: BRCA1-associated RING domain protein 1 [K10683]
  108220926: BRCA1-associated RING domain protein 1 [K10683]
  108222481: BRCA1-associated RING domain protein 1 [K10683]
  108192998: uncharacterized protein LOC108192998 isoform X1 [K15362; EC 5.6.2.3]
  108206100: BRCT domain-containing protein At4g02110 [K10728]
  108210501: BRCT domain-containing protein At4g02110 [K10728]
  108214466: uncharacterized protein LOC108214466 [K10728]
  108197011: uncharacterized protein LOC108197011 isoform X1 [K20776]
  108205472: uncharacterized protein LOC108205472 [K20776]
  108224480: uncharacterized protein LOC108224480 [K12173]
  108193453: uncharacterized protein LOC108193453 [K11864; EC 3.4.19.-]
  108202960: protein BREAST CANCER SUSCEPTIBILITY 2 homolog B-like isoform X2 [K08775]
  108221889: protein DELETION OF SUV3 SUPPRESSOR 1(I) [K10881]
  108226444: protein DSS1 HOMOLOG ON CHROMOSOME V [K10881]
  108227754: protein DSS1 HOMOLOG ON CHROMOSOME V [K10881]
  108199708: replication protein
  108205410: replication protein
  108211604: replication protein
  108194489: replication protein
  108225482: replication protein
  108213272: replication protein [K10740]
  108211502: DNA repair protein RAD51 homolog [K04482]
  108205765: DNA repair protein RAD51 homolog 2 isoform X2 [K10869]
  108194112: DNA repair protein RAD51 homolog 3 [K10870]
  108223392: DNA repair protein RAD51 homolog 4 isoform X1 [K10871]
  108216678: DNA repair protein XRCC2 homolog [K10879]
  108217881: DNA repair protein XRCC3 homolog [K10880]
  108200731: protein CHROMATIN REMODELING 35 [K10875; EC 5.6.2.-]
  108201001: protein CHROMATIN REMODELING 25-like [K10875; EC 5.6.2.-]
  108204359: protein CHROMATIN REMODELING 35 [K10875; EC 5.6.2.-]
  108204507: SNF2 domain-containing protein CLASSY 3 [K10875; EC 5.6.2.-]
  108204839: SNF2 domain-containing protein CLASSY 3 [K10875; EC 5.6.2.-]
  108205124: protein CHROMATIN REMODELING 35 [K10875; EC 5.6.2.-]
  108207843: SNF2 domain-containing protein CLASSY 3 [K10875; EC 5.6.2.-]
  108214094: SNF2 domain-containing protein CLASSY 1 [K10875; EC 5.6.2.-]
  108196070: DNA polymerase delta catalytic subunit isoform X2 [K02327; EC 2.7.7.7]
  108205312: DNA polymerase delta catalytic subunit [K02327; EC 2.7.7.7]
  108220458: DNA polymerase delta small subunit [K02328]
  108215851: uncharacterized protein LOC108215851 [K03504]
  108213180: uncharacterized protein LOC108213180 [K03505]
  108197090: ATP-dependent DNA helicase Q-like 3 [K10901; EC 5.6.2.4]
  108206566: ATP-dependent DNA helicase Q-like 4A isoform X1 [K10901; EC 5.6.2.4]
  108194470: DNA topoisomerase 3-alpha [K03165; EC 5.6.2.1]
  108196328: DNA topoisomerase 3-beta isoform X1 [K03165; EC 5.6.2.1]
  108211391: crossover junction endonuclease MUS81 isoform X1 [K08991; EC 3.1.22.-]
  108220028: crossover junction endonuclease EME1B [K10882; EC 3.1.22.-]

This pathway is Homologous recombination - Daucus carota (carrot).
KEGG pathway dcr03440
Class: Genetic Information Processing > Replication and repair
